Protein homeostasis > ubiquitin-proteasome system > ubiquitin-fold protein deconjugation > ubiquitin deconjugation > UBP deubiquitinase activities > deubiquitinase (UBP24)
Musa acuminata, MapMan bin assignment (PLAZA 5.0)

Identifier: 19.2.3.1.1.9
Parent bin: Protein homeostasis > ubiquitin-proteasome system > ubiquitin-fold protein deconjugation > ubiquitin deconjugation > UBP deubiquitinase activities

Genes assigned to this bin (2):
- Ma01_g05000
- Ma08_g09580
